Organism: Dubosiella newyorkensis. Proteins placed by automatic annotation (unreviewed entries).

Sub-pathway: AMP from IMP
Step 1 of 2: adenylosuccinate synthase (EC 6.3.4.4). Genes: purA (BO225_01540, A0A1U7NQ73)
  IMP + L-aspartate + GTP = N(6)-(1,2-dicarboxyethyl)-AMP + GDP + phosphate + 2 H(+) [RHEA:15753]
Step 2 of 2: adenylosuccinate lyase (EC 4.3.2.2). Genes: BO225_04645 (A0A1U7NNF4)
  (2S)-2-[5-amino-1-(5-phospho-beta-D-ribosyl)imidazole-4-carboxamido]succinate = 5-amino-1-(5-phospho-beta-D-ribosyl)imidazole-4-carboxamide + fumarate [RHEA:23920]
  N(6)-(1,2-dicarboxyethyl)-AMP = fumarate + AMP [RHEA:16853]

Pathway: AMP biosynthesis via de novo pathway (purine metabolism) in Dubosiella newyorkensis.
